# Arginine and proline metabolism - Woeseia oceani
KEGG pathway woc00330
Organism: Woeseia oceani (Prokaryotes > Bacteria > other Gammaproteobacteria > Woeseia)
Genes are placed on KEGG's reference pathway by orthology. The organism may not use every step.
Class: Metabolism > Amino acid metabolism

[Proline biosynthesis, glutamate => proline (module M00015, complete in this genome)]
1. L-Glutamate => L-Glutamyl 5-phosphate. ATP + L-Glutamate <=> ADP + L-Glutamyl 5-phosphate (R00239, EC 2.7.2.11). Catalysed by glutamate 5-kinase: BA177_12005.
2. L-Glutamyl 5-phosphate => L-Glutamate 5-semialdehyde. L-Glutamate 5-semialdehyde + Orthophosphate + NADP+ <=> L-Glutamyl 5-phosphate + NADPH + H+ (R03313, EC 1.2.1.41). Catalysed by glutamate-5-semialdehyde dehydrogenase: BA177_12000.
3. L-Glutamate 5-semialdehyde <=> (S)-1-Pyrroline-5-carboxylate. L-Glutamate 5-semialdehyde <=> (S)-1-Pyrroline-5-carboxylate + H2O (R03314). Non-enzymatic.
4. (S)-1-Pyrroline-5-carboxylate <=> L-Proline. L-Proline + NADP+ <=> (S)-1-Pyrroline-5-carboxylate + NADPH + H+ (R01251, EC 1.5.1.2). Catalysed by pyrroline-5-carboxylate reductase: BA177_03185.

[Polyamine biosynthesis, arginine => ornithine => putrescine (module M00134, complete in this genome)]
1. L-Arginine => L-Ornithine. L-Arginine + H2O <=> L-Ornithine + Urea (R00551, EC 3.5.3.1). Catalysed by arginase: BA177_16320, BA177_13425.
2. L-Ornithine => Putrescine. L-Ornithine <=> Putrescine + CO2 (R00670, EC 4.1.1.17). Catalysed by ornithine decarboxylase: BA177_15965.

[Proline degradation, proline => glutamate (module M00970, complete in this genome)]
1. L-Proline => (S)-1-Pyrroline-5-carboxylate. L-Proline + Quinone <=> (S)-1-Pyrroline-5-carboxylate + Hydroquinone (R01253, EC 1.5.5.2). Catalysed by RHH-type transcriptional regulator, proline utilization regulon repressor / proline dehydrogenase / delta 1-pyrroline-5-carboxylate dehydrogenase: BA177_10615.
2. (S)-1-Pyrroline-5-carboxylate <=> L-Glutamate 5-semialdehyde. L-Glutamate 5-semialdehyde <=> (S)-1-Pyrroline-5-carboxylate + H2O (R03314). Non-enzymatic.
3. L-Glutamate 5-semialdehyde => L-Glutamate. L-Glutamate 5-semialdehyde + NADP+ + H2O <=> L-Glutamate + NADPH + H+ (R13148, EC 1.2.1.88). Catalysed by 1-pyrroline-5-carboxylate dehydrogenase: BA177_10435; RHH-type transcriptional regulator, proline utilization regulon repressor / proline dehydrogenase / delta 1-pyrroline-5-carboxylate dehydrogenase: BA177_10615.

[GABA biosynthesis, prokaryotes, putrescine => GABA (module M00136, partly present)]
1. Putrescine => gamma-L-Glutamylputrescine. Reaction R07414. No gene is listed for this step.
2. gamma-L-Glutamylputrescine => gamma-Glutamyl-gamma-aminobutyraldehyde. gamma-L-Glutamylputrescine + H2O + Oxygen <=> gamma-Glutamyl-gamma-aminobutyraldehyde + Ammonia + Hydrogen peroxide (R07415, EC 1.4.3.-). Catalysed by gamma-glutamylputrescine oxidase: BA177_16285, BA177_05680.
3. gamma-Glutamyl-gamma-aminobutyraldehyde => 4-(L-gamma-Glutamylamino)butanoate. gamma-Glutamyl-gamma-aminobutyraldehyde + NAD+ + H2O <=> 4-(L-gamma-Glutamylamino)butanoate + NADH + H+ (R07417, EC 1.2.1.99). Catalysed by 4-(gamma-glutamylamino)butanal dehydrogenase: BA177_02065, BA177_07140. Alternatively: gamma-Glutamyl-gamma-aminobutyraldehyde + NADP+ + H2O <=> 4-(L-gamma-Glutamylamino)butanoate + NADPH + H+ (R07418, EC 1.2.1.99). Catalysed by 4-(gamma-glutamylamino)butanal dehydrogenase: BA177_02065, BA177_07140.
4. 4-(L-gamma-Glutamylamino)butanoate => 4-Aminobutanoate. Reaction R07419. No gene is listed for this step.

[Polyamine biosynthesis, arginine => agmatine => putrescine => spermidine (module M00133, partly present)]
1. L-Arginine => Agmatine. L-Arginine <=> Agmatine + CO2 (R00566, EC 4.1.1.19). Catalysed by arginine decarboxylase: BA177_16810.
2. Agmatine => Putrescine. Agmatine + H2O <=> Putrescine + Urea (R01157, EC 3.5.3.11). Catalysed by agmatinase: BA177_05670.
3. New starting compound: S-Adenosyl-L-methionine => S-Adenosylmethioninamine. Reaction R00178. No gene is listed for this step.
4. S-Adenosylmethioninamine + Putrescine => Spermidine. Reaction R01920. No gene is listed for this step.

[GABA biosynthesis, eukaryotes, putrescine => GABA (module M00135, partly present)]
1. Putrescine => N-Acetylputrescine. Reaction R01156. No gene is listed for this step.
2. N-Acetylputrescine => N4-Acetylaminobutanal. N-Acetylputrescine + H2O + Oxygen <=> N4-Acetylaminobutanal + Ammonia + Hydrogen peroxide (R04025, EC 1.4.3.4). Catalysed by monoamine oxidase: BA177_16820, BA177_03575, BA177_07130.
3. N4-Acetylaminobutanal => 4-Acetamidobutanoate. N4-Acetylaminobutanal + NAD+ + H2O <=> 4-Acetamidobutanoate + NADH + H+ (R05050, EC 1.2.1.3). Catalysed by aldehyde dehydrogenase (NAD+): BA177_07070, BA177_15420.
4. 4-Acetamidobutanoate => 4-Aminobutanoate. Reaction R01987. No gene is listed for this step.

[Further reactions]
* (S)-1-Pyrroline-5-carboxylate <=> L-Proline. L-Proline + NAD+ <=> (S)-1-Pyrroline-5-carboxylate + NADH + H+ (R01248, EC 1.5.1.2). Catalysed by pyrroline-5-carboxylate reductase: BA177_03185.
* 4-Guanidinobutanamide => 4-Guanidinobutanoate. 4-Guanidinobutanamide + H2O <=> 4-Guanidinobutanoate + Ammonia (R03180, EC 3.5.1.4). Catalysed by amidase: BA177_04125, BA177_03325.
* Agmatine => N-Carbamoylputrescine. Agmatine + H2O <=> N-Carbamoylputrescine + Ammonia (R01416, EC 3.5.3.12). Catalysed by agmatine deiminase: BA177_16800.
* N-Carbamoylputrescine => Putrescine. N-Carbamoylputrescine + H2O <=> Putrescine + CO2 + Ammonia (R01152, EC 3.5.1.53). Catalysed by N-carbamoylputrescine amidase: BA177_16815.
* 4-Aminobutyraldehyde => 4-Aminobutanoate. 4-Aminobutyraldehyde + NADP+ + H2O <=> 4-Aminobutanoate + NADPH + H+ (R01986, EC 1.2.1.3). Catalysed by aldehyde dehydrogenase (NAD+): BA177_07070, BA177_15420.
* 4-Aminobutyraldehyde => 4-Aminobutanoate. 4-Aminobutyraldehyde + NAD+ + H2O <=> 4-Aminobutanoate + NADH + H+ (R02549, EC 1.2.1.3). Catalysed by aldehyde dehydrogenase (NAD+): BA177_07070, BA177_15420.
* Putrescine => 4-Aminobutyraldehyde. Putrescine + Pyruvate <=> 4-Aminobutyraldehyde + L-Alanine (R08714, EC 2.6.1.113). Catalysed by putrescine---pyruvate transaminase: BA177_05665, BA177_01675.
* Spermidine => 4-Aminobutyraldehyde. Spermidine + Oxygen + H2O <=> 1,3-Diaminopropane + 4-Aminobutyraldehyde + Hydrogen peroxide (R01914, EC 1.5.99.6). Catalysed by spermidine dehydrogenase: BA177_13505, BA177_01660, BA177_01665.
* Spermidine => 4-Aminobutyraldehyde. Spermidine + Acceptor + H2O <=> 1,3-Diaminopropane + 4-Aminobutyraldehyde + Reduced acceptor (R01915, EC 1.5.99.6). Catalysed by spermidine dehydrogenase: BA177_13505, BA177_01660, BA177_01665.
* Creatinine <=> Creatine. Creatinine + H2O <=> Creatine (R01884, EC 3.5.2.10). Catalysed by creatinine amidohydrolase: BA177_04560, BA177_00205.
* L-Glutamate 5-semialdehyde => L-Glutamate. L-Glutamate 5-semialdehyde + NAD+ + H2O <=> L-Glutamate + NADH + H+ (R00245, EC 1.2.1.88). Catalysed by 1-pyrroline-5-carboxylate dehydrogenase: BA177_10435; RHH-type transcriptional regulator, proline utilization regulon repressor / proline dehydrogenase / delta 1-pyrroline-5-carboxylate dehydrogenase: BA177_10615.
* (S)-1-Pyrroline-5-carboxylate => L-Glutamate. (S)-1-Pyrroline-5-carboxylate + NAD+ + 2 H2O <=> L-Glutamate + NADH + H+ (R00707, EC 1.2.1.88). Catalysed by 1-pyrroline-5-carboxylate dehydrogenase: BA177_10435; RHH-type transcriptional regulator, proline utilization regulon repressor / proline dehydrogenase / delta 1-pyrroline-5-carboxylate dehydrogenase: BA177_10615.
* L-1-Pyrroline-3-hydroxy-5-carboxylate => Hydroxyproline. Hydroxyproline + NAD+ <=> L-1-Pyrroline-3-hydroxy-5-carboxylate + NADH + H+ (R03291, EC 1.5.1.2). Catalysed by pyrroline-5-carboxylate reductase: BA177_03185.
* L-1-Pyrroline-3-hydroxy-5-carboxylate => Hydroxyproline. Hydroxyproline + NADP+ <=> L-1-Pyrroline-3-hydroxy-5-carboxylate + NADPH + H+ (R03293, EC 1.5.1.2). Catalysed by pyrroline-5-carboxylate reductase: BA177_03185.
* L-4-Hydroxyglutamate semialdehyde => L-erythro-4-Hydroxyglutamate. L-erythro-4-Hydroxyglutamate + NADH + H+ <=> L-4-Hydroxyglutamate semialdehyde + NAD+ + H2O (R05051, EC 1.2.1.88). Catalysed by 1-pyrroline-5-carboxylate dehydrogenase: BA177_10435; RHH-type transcriptional regulator, proline utilization regulon repressor / proline dehydrogenase / delta 1-pyrroline-5-carboxylate dehydrogenase: BA177_10615.
* L-erythro-4-Hydroxyglutamate => (4R)-4-Hydroxy-2-oxoglutarate. L-erythro-4-Hydroxyglutamate + 2-Oxoglutarate <=> (4R)-4-Hydroxy-2-oxoglutarate + L-Glutamate (R05052, EC 2.6.1.1). Catalysed by aspartate aminotransferase: BA177_17630, BA177_09805; aspartate aminotransferase: BA177_15190.
* L-1-Pyrroline-3-hydroxy-5-carboxylate => L-erythro-4-Hydroxyglutamate. L-1-Pyrroline-3-hydroxy-5-carboxylate + NAD+ + 2 H2O <=> L-erythro-4-Hydroxyglutamate + NADH + H+ (R04444, EC 1.2.1.88). Catalysed by 1-pyrroline-5-carboxylate dehydrogenase: BA177_10435; RHH-type transcriptional regulator, proline utilization regulon repressor / proline dehydrogenase / delta 1-pyrroline-5-carboxylate dehydrogenase: BA177_10615.
* L-1-Pyrroline-3-hydroxy-5-carboxylate => L-erythro-4-Hydroxyglutamate. L-1-Pyrroline-3-hydroxy-5-carboxylate + NADP+ + 2 H2O <=> L-erythro-4-Hydroxyglutamate + NADPH + H+ (R04445, EC 1.2.1.88). Catalysed by 1-pyrroline-5-carboxylate dehydrogenase: BA177_10435; RHH-type transcriptional regulator, proline utilization regulon repressor / proline dehydrogenase / delta 1-pyrroline-5-carboxylate dehydrogenase: BA177_10615.
* D-Proline => 1-Pyrroline-2-carboxylate. D-Proline + Oxygen <=> 1-Pyrroline-2-carboxylate + Hydrogen peroxide (R02894, EC 1.4.3.3). Catalysed by D-amino-acid oxidase: BA177_13365.
* Peptide => L-Proline. Peptide + H2O <=> L-Proline + Peptide (R00135, EC 3.4.11.5). Catalysed by proline iminopeptidase: BA177_02460.

[Modules complete in this genome]
* Polyamine biosynthesis, arginine => ornithine => putrescine (M00134)
* Proline biosynthesis, glutamate => proline (M00015)
* Proline degradation, proline => glutamate (M00970)
